Nutrient uptake > metal homeostasis > reduction-based strategy uptake
Avicennia marina, MapMan bin assignment (PLAZA 5.0)

Identifier: 25.4.1
Parent bin: Nutrient uptake > metal homeostasis
Child terms with annotated genes: Nutrient uptake > metal homeostasis > reduction-based strategy uptake > metal ion-chelate reductase (FRO) (2)

Nutrient uptake > metal homeostasis > reduction-based strategy uptake > metal ion-chelate reductase (FRO) (2):
- MSTRG.20345
- MSTRG.20848
